EMBL GEMs Crocinitomix catalasitica ATCC 23190, a genome-scale metabolic model of Crocinitomix catalasitica ATCC 23190: subsystems with one or two reactions
The model file names no subsystems; reactions are grouped by the subsystem or pathway that their identifiers have in BiGG, VMH, KEGG or MetaCyc, so a group may be only a fragment of its pathway.

1. 2 succinyl 6 hydroxy 2 4 cyclohexadiene 1 carboxylate synthase, EC 2.2.1.9, 2.5.1.64, 4.1.1.71
   2-Oxoglutarate + H+ + Isochorismate → 2-Succinyl-6-hydroxy-2,4-cyclohexadiene-1-carboxylate + CO2 + Pyruvate  (cytosol)
   Genes: WP_027420468.1
Subsystem: Ubiquinone and other terpenoid-quinone biosynthesis

1. 3-oxoadipyl-CoA thiolase, EC 2.3.1.174
   CoA + 3-Oxoadipyl-CoA → Acetyl-CoA + Succinyl-CoA  (cytosol)
   Genes: WP_027418660.1
Subsystem: Benzoate degradation

1. 4-Aminobutyraldehyde:NAD+ oxidoreductase, EC 1.2.1.3
   4-Aminobutanal + H2O + NADP+ → 4-Aminobutanoate + 2 H+ + NADPH  (cytosol)
   Genes: WP_027418116.1 or WP_051568587.1
Subsystem: Urea cycle and metabolism of amino groups

1. Acetyl-CoA synthase (propionate), EC 6.2.1.17
   ATP + CoA + Propionate (n-C3:0) → AMP + Propanoyl-CoA + Diphosphate  (cytosol)
   Genes: WP_027418111.1 or WP_027418559.1
2. Propionyl-CoA carboxylase, EC 6.4.1.3
   ATP + Bicarbonate + Propanoyl-CoA → ADP + H+ + (S)-Methylmalonyl-CoA + Phosphate  (cytosol)
   Genes: WP_027420251.1 or (WP_027420251.1 and WP_035842464.1)
Subsystem: Propanoate metabolism

1. Deoxycytidine kinase, EC 2.7.1.145, 2.7.1.213, 2.7.1.74
   ATP + Deoxycytidine → ADP + DCMP + H+  (cytosol)
   Genes: WP_027418027.1
2. Phosphoribosylaminoimidazole synthetase, EC 6.3.3.1
   ATP + 2-(Formamido)-N1-(5-phospho-D-ribosyl)acetamidine → ADP + 5-amino-1-(5-phospho-D-ribosyl)imidazole + H+ + Phosphate  (cytosol)
   Genes: WP_027418920.1
Subsystem: Nucleotides and nucleic acids

1. Adenylate kinase (d form)
   DAMP + DATP ⇌ 2 DADP  (cytosol)
   Genes: WP_084274482.1
2. Sulfate adenylyltransferase, EC 2.7.7.4
   ATP + H+ + Sulfate → Adenosine 5'-phosphosulfate + Diphosphate  (cytosol)
   Genes: WP_027419394.1 and WP_027419395.1
Subsystem: Nucleotides

1. 4 amino 5 hydroxymethyl 2 methylpyrimidine synthetase
   5-amino-1-(5-phospho-D-ribosyl)imidazole + H2O → 4-Amino-5-hydroxymethyl-2-methylpyrimidine + Glycolaldehyde + 0.5 O2 + Phosphate  (cytosol)
   Genes: WP_027420114.1
Subsystem: Coenzymes and prosthetic groups

1. Phosphoribosylaminoimidazole carboxylase, EC 4.1.1.21
   5-amino-1-(5-phospho-D-ribosyl)imidazole + CO2 ⇌ 5-amino-1-(5-phospho-D-ribosyl)imidazole-4-carboxylate + H+  (cytosol)
   Genes: WP_027419386.1 and WP_027419388.1
Subsystem: IMP Biosynthesis

1. Aldehyde dehydrogenase (indole-3-acetaldehyde, NAD), EC 1.2.1.3
   H2O + NAD+ + Indole 3 acetaldehyde → 2 H+ + NADH + Indole 3 acetate  (cytosol)
   Genes: WP_027419634.1
Subsystem: Tryptophan metabolism

1. Aminoacetaldehyde oxidation
   Aminoacetaldehyde + H2O + NAD+ → Glycine + 2 H+ + NADH  (cytosol)
   Genes: WP_027418116.1 or WP_051568587.1
2. Adenosine 5'-phosphosulfate reductase;, EC 1.8.4.10
   Adenosine 5'-phosphosulfate + Reduced thioredoxin → AMP + 2 H+ + Sulfite + Oxidized thioredoxin  (cytosol)
   Genes: WP_027419393.1
Subsystem: Sulfur metabolism

1. Arabinose reductase, EC 1.1.1.2, 1.1.1.21
   L-Arabinose + H+ + NADPH ⇌ NADP+ + L Arabinitol  (cytosol)
   Genes: WP_027421397.1
Subsystem: Carbohydrates and related molecules

1. Arginase, EC 3.5.3.1
   L-Arginine + H2O → Ornithine + Urea  (cytosol)
   Genes: WP_027419707.1
Subsystem: Urea cycle/amino group metabolism

1. Deoxyadenosine kinase, EC 2.7.1.76
   ATP + Deoxyadenosine → ADP + DAMP + H+  (cytosol)
   Genes: WP_027418027.1
Subsystem: Purine metabolism

1. D amino acid oxidase, EC 1.4.3.3
   D-Alanine + H2O + O2 → Hydrogen peroxide + Ammonium + Pyruvate  (cytosol)
   Genes: WP_027419873.1
Subsystem: Other Amino Acid Metabolism

1. 2-dehydro-3-deoxy-D-gluconate transport via proton symport, reversible
   2-Dehydro-3-deoxy-D-gluconate [extracellular space] + H+ [extracellular space] ⇌ 2-Dehydro-3-deoxy-D-gluconate [cytosol] + H+ [cytosol]
Subsystem: Secondary transporters

1. Dihydroneopterin aldolase
   Dihydroneopterin → Glycolaldehyde + 2 Amino 4 hydroxy 6 hydroxymethyl 7 8 dihydropteridine  (cytosol)
   Genes: WP_035841964.1 or WP_035843202.1
2. Dihydropteroate synthase
   4-Aminobenzoate + 2 Amino 4 hydroxy 6 hydroxymethyl 7 8 dihydropteridine → Dihydropteroate + H2O  (cytosol)
   Genes: WP_084274461.1
Subsystem: Folate biosynthesis

1. DHORD3, EC 1.3.3.1
   (S)-Dihydroorotate + Menaquinone 6 ⇌ Orotate + Menaquinol 6  (cytosol)
   Genes: WP_027419258.1
Subsystem: UTP/CTP de novo Synthesis

1. 1,2-Dihydroxy-1,2-dihydrophenylacetyl-CoA Hydratase/Isomerase/Ketothiolase complex
   CoA + 2 H2O + 1,2-Dihydroxy-1,2-dihydrophenylacetyl-CoA → (3S)-3-Hydroxyadipyl-CoA + Acetyl-CoA + H+ + H2  (cytosol)
   Genes: WP_027418013.1 and WP_027418660.1 and WP_035846328.1
Subsystem: Phenylacetyl-CoA pathway

1. 6,7-dihydropteridine reductase, EC 1.5.1.34
   H+ + NADH + 6,7-Dihydrobiopterin → NAD+ + Tetrahydrobiopterin  (cytosol)
   Genes: WP_027420286.1
Subsystem: Tetrahydrobiopterin

1. Formate dehydrogenase, EC 1.2.1.2
   Formate + NAD+ → CO2 + NADH  (cytosol)
   Genes: WP_027418491.1 and WP_027418670.1
Subsystem: Methane metabolism

1. Galactose 1 phosphate uridylyltransferase, EC 2.7.7.64
   Alpha-D-Galactose 1-phosphate + H+ + UTP ⇌ Diphosphate + UDPgalactose  (cytosol)
Subsystem: Galactose metabolism

1. Glycine-cleavage complex, EC 1.4.4.2
   Glycine + H+ + Lipoylprotein → CO2 + S Aminomethyldihydrolipoylprotein  (cytosol)
   Genes: WP_027419500.1
Subsystem: Glycine, serine and threonine metabolism

1. Glycine cleavage complex, EC 2.1.2.10
   5,6,7,8-Tetrahydrofolate + S Aminomethyldihydrolipoylprotein → 5,10-Methylenetetrahydrofolate + Ammonium + Dihydrolipolprotein  (cytosol)
   Genes: WP_027419420.1 or (WP_027418051.1 and WP_027419420.1)
Subsystem: One carbon pool by folate

1. Glycine oxidase, EC 1.4.3.19, 1.4.3.3
   Glycine + H2O + O2 → Glyoxylate + Hydrogen peroxide + Ammonium  (cytosol)
   Genes: WP_027419873.1
2. Glyoxylate oxidase
   Glyoxylate + H2O + NAD+ → 2 H+ + NADH + Oxalate  (cytosol)
   Genes: WP_027418116.1 or WP_051568587.1
Subsystem: Glyoxylate and dicarboxylate metabolism

1. D-Glyceraldehyde dehydrogenase, EC 1.2.1.3
   D-Glyceraldehyde + H2O + NAD+ → (R)-Glycerate + 2 H+ + NADH  (cytosol)
   Genes: WP_027418116.1 or WP_027419634.1 or WP_051568587.1
Subsystem: Glycerolipid metabolism

1. Glyoxalase I; Ni-dependent, EC 4.4.1.5
   (R)-S-Lactoylglutathione ⇌ Reduced glutathione + Methylglyoxal  (cytosol)
Subsystem: Calvin cycle/Pentose phosphate pathway

1. Glutathione peridoxase, EC 1.11.1.9
   2 Reduced glutathione + Hydrogen peroxide → Oxidized glutathione + 2 H2O  (cytosol)
   Genes: WP_027419749.1 or WP_027420024.1
Subsystem: Glutathione metabolism

1. HCO3 equilibration reaction, EC 4.2.1.1
   CO2 + H2O ⇌ H+ + Bicarbonate  (cytosol)
   Genes: WP_027418970.1 or WP_027419192.1 or WP_027419193.1 (can also be spontaneous)
Subsystem: Butanoate metabolism

1. B-ketoacyl synthetase (n-C18:1)
   Acetyl-CoA + 22 H+ + 8 Malonyl-CoA + 15 NADPH → 8 CO2 + 9 CoA + 7 H2O + 15 NADP+ + Octadecenoate (n-C18:1)  (cytosol)
   Genes: WP_027418775.1 and WP_027421375.1
2. B-ketoacyl synthetase (n-C16:1)
   Acetyl-CoA + 19 H+ + 7 Malonyl-CoA + 13 NADPH → 7 CO2 + 8 CoA + 6 H2O + Hexadecenoate (n-C16:1) + 13 NADP+  (cytosol)
   Genes: WP_027418775.1 and WP_027421375.1
Subsystem: Fatty acid synthesis

1. B-ketoacyl synthetase (palmitate, n-C16:0), EC 2.3.1.85
   Acetyl-CoA + 20 H+ + 7 Malonyl-CoA + 14 NADPH → 7 CO2 + 8 CoA + 6 H2O + Hexadecanoate (n-C16:0) + 14 NADP+  (cytosol)
   Genes: WP_027418775.1 and WP_027421375.1
Subsystem: Fatty acid elongation

1. LDH D1
   D-Lactate + Menaquinone 6 → Pyruvate + Menaquinol 6  (cytosol)
   Genes: WP_027421393.1
Subsystem: Respiratory chain

1. Ammomnium proton dissociation
   H+ + Ammonia ⇌ Ammonium  (cytosol)
   Genes: none (spontaneous)
Subsystem: Other

1. Nucleoside-triphosphatase (ATP), EC 3.6.4.9
   ATP + H2O → ADP + H+ + Phosphate  (cytosol)
   Genes: WP_027418364.1 or WP_027420742.1 or WP_035842619.1
2. ATP maintenance requirement, EC 3.6.1.15, 3.6.1.3, 3.6.1.5
   ATP + H2O → ADP + H+ + Phosphate  (cytosol)
   Genes: none (spontaneous)
Subsystem: Biomass and maintenance functions

1. NTRARz
   Nitrate + Reduced thioredoxin → H2O + Nitrite + Oxidized thioredoxin  (cytosol)
   Genes: WP_027419280.1
Subsystem: Nitrite metabolism

1. Rhamnosyltransferase (LPS O16 antigen biosynthesis)
   DTDP-L-rhamnose + Undecaprenyl diphospho N-acetyl-glucosamine → DTDP + H+ + Rhamanosyl-N-acetylglucosamyl-undecaprenyl diphosphate  (cytosol)
Subsystem: Arabinogalactan biosynthesis

1. Pyruvate dehydrogenase (lipoamide), EC 1.2.4.1
   H+ + Pyruvate + Lipoamide → CO2 + S-Acetyldihydrolipoamide  (cytosol)
   Genes: WP_027420212.1
2. Pyruvate dehydrogenase (dihydrolipoamide) reversible, EC 2.3.1.12
   CoA + S-Acetyldihydrolipoamide ⇌ Acetyl-CoA + Dihydrolipoamide  (cytosol)
Subsystem: Gluconeogenesis

1. Phenylacetyl-CoA oxygenase/reductase
   H2 + O2 + Phenylacetyl-CoA → 1,2-Dihydroxy-1,2-dihydrophenylacetyl-CoA  (cytosol)
   Genes: WP_027419370.1 and WP_027420500.1 and WP_027420501.1 and WP_027420502.1 and WP_027420503.1
Subsystem: Phenylalanine metabolism

1. L-Phenylalanine,tetrahydrobiopterin:oxygen oxidoreductase (4-hydroxylating) Phenylalanine, tyrosine and tryptophan biosynthesis EC:1.14.16.1
   O2 + L-Phenylalanine + Tetrahydrobiopterin → H2O + L-Tyrosine + 6,7-Dihydrobiopterin  (cytosol)
Subsystem: Homogentisate Pathway

1. Polyphosphate kinase
   ATP + Diphosphate → ADP + Inorganic triphosphate  (cytosol)
   Genes: WP_027418979.1 or WP_027420599.1
2. Polyphosphate kinase
   ATP + Phosphate → ADP + Diphosphate  (cytosol)
   Genes: WP_027418979.1 or WP_027420599.1
Subsystem: Respiration

1. Peroxidase (multiple substrates), EC 1.11.1.7
   Hydrogen peroxide + Methanol → Formaldehyde + 2 H2O  (cytosol)
Subsystem: Redox Metabolism

1. Pyridoxine oxidase, EC 1.4.3.5
   O2 + Pyridoxine → Hydrogen peroxide + Pyridoxal  (cytosol)
   Genes: WP_027419684.1
Subsystem: Vitamin B6 metabolism

1. Pyridoxal oxidase, EC 1.4.3.5
   2 Hydrogen peroxide + Pyridoxamine → 2 H2O + Ammonium + 0.5 O2 + Pyridoxal  (cytosol)
   Genes: WP_027419684.1
Subsystem: Pyridoxine Metabolism

1. Ribitol transport in via proton symporter
   H+ [extracellular space] + Ribitol [extracellular space] → H+ [cytosol] + Ribitol [cytosol]
2. Ribitol dehydrogenase, EC 1.1.1.56
   NAD+ + Ribitol ⇌ H+ + NADH + D-Ribulose  (cytosol)
   Genes: WP_027419886.1
Subsystem: Pentose and glucuronate interconversions

1. Serine-pyruvate aminotransferase, EC 2.6.1.51
   Pyruvate + L-Serine ⇌ L-Alanine + Hydroxypyruvate  (cytosol)
Subsystem: Alanine, aspartate and glutamate metabolism

1. DTDP-4-dehydrorhamnose reductase, EC 1.1.1.133
   DTDP-L-rhamnose + NADP+ ⇌ DTDP-4-dehydro-6-deoxy-L-mannose + H+ + NADPH  (cytosol)
   Genes: WP_027418927.1
Subsystem: Lipopolysaccharide biosynthesis

1. Hydrogen peroxide reductase (thioredoxin), EC 1.11.1.16
   Hydrogen peroxide + Reduced thioredoxin → 2 H2O + Oxidized thioredoxin  (cytosol)
   Genes: (WP_027418058.1 and WP_027418411.1) or (WP_027418058.1 and WP_027419535.1) or (WP_027418058.1 and WP_051568410.1)
Subsystem: Cofactor and Prosthetic Group Metabolism

1. UDP-N-acetyl-D-glucosamine 2-epimerase (Hydrolysis), EC 5.1.3.7
   H2O + UDP-N-acetyl-D-glucosamine → N-Acetyl-D-mannosamine + H+ + UDP  (cytosol)
   Genes: WP_027421346.1
Subsystem: Aminosugar metabolism

1. Urease, EC 3.5.1.5
   2 H+ + H2O + Urea → CO2 + 2 Ammonium  (cytosol)
Subsystem: UREA CYCLE